Phytohormone action > brassinosteroid > biosynthesis > 3-epi-6-deoxocathasterone 23-monooxygenase
Carica papaya, MapMan bin assignment (PLAZA 5.0)

Identifier: 11.3.1.4
Parent bin: Phytohormone action > brassinosteroid > biosynthesis

Genes assigned to this bin (1):
- Cpa.g.sc25.64
